# Porphyrin metabolism - Candidatus Planktophila dulcis
KEGG pathway plak00860
Organism: Candidatus Planktophila dulcis (Prokaryotes > Bacteria > Actinomycetota > Planktophila)
Genes are placed on KEGG's reference pathway by orthology. The organism may not use every step.
Class: Metabolism > Metabolism of cofactors and vitamins

Porphyrins are a group of chemical compounds with the backbone ring structure consisting of four linked pyrrole units. Metal complexes of porphyrins, as well as those of corrinoids with the one-carbon shorter ring structure, play important biological roles. They include iron-containing heme, magnesium-containing chlorophyll, nickel-containing coenzyme F430 and cobalt-containing cobamide (such as vitamin B12 coenzyme) as shown in this map.

## Reactions
- L-Glutamate => L-Glutamyl-tRNA(Glu). tRNA(Glu) + L-Glutamate + ATP <=> L-Glutamyl-tRNA(Glu) + Diphosphate + AMP (R05578, EC 6.1.1.17). Catalysed by glutamyl-tRNA synthetase: A1s21155_02135.
- (S)-4-Amino-5-oxopentanoate => 5-Aminolevulinate. 5-Aminolevulinate <=> (S)-4-Amino-5-oxopentanoate (R02272, EC 5.4.3.8). Catalysed by glutamate-1-semialdehyde 2,1-aminomutase: A1s21155_00320, A1s21155_06570.
- Cob(II)yrinate a,c diamide => Adenosyl cobyrinate a,c diamide. 2 ATP + 2 Cob(II)yrinate a,c diamide + [Reduced NADPH---hemoprotein reductase] <=> 2 Triphosphate + 2 Adenosyl cobyrinate a,c diamide + [Oxidized NADPH---hemoprotein reductase] (R12184, EC 2.5.1.17). Catalysed by cob(I)alamin adenosyltransferase: A1s21155_01380.
- N1-(5-Phospho-alpha-D-ribosyl)-5,6-dimethylbenzimidazole => alpha-Ribazole. N1-(5-Phospho-alpha-D-ribosyl)-5,6-dimethylbenzimidazole + H2O <=> alpha-Ribazole + Orthophosphate (R04594, EC 3.1.3.73). Catalysed by ribonuclease H / adenosylcobalamin/alpha-ribazole phosphatase: A1s21155_01470.
- Cob(I)yrinate a,c diamide => Adenosyl cobyrinate a,c diamide. Cob(I)yrinate a,c diamide + ATP <=> Adenosyl cobyrinate a,c diamide + Triphosphate (R05220, EC 2.5.1.17). Catalysed by cob(I)alamin adenosyltransferase: A1s21155_01380.
- Heme => Heme O. Heme + H2O + trans,trans-Farnesyl diphosphate <=> Heme O + Diphosphate (R07411, EC 2.5.1.141). Catalysed by heme o synthase: A1s21155_06225.
- Heme O => Heme A. Heme O + H2O + 2 Acceptor <=> Heme A + 2 Reduced acceptor (R07412, EC 1.17.99.9). Catalysed by heme a synthase: A1s21155_03090.
- Cob(I)alamin => Cobamide coenzyme. ATP + Cob(I)alamin <=> Triphosphate + Cobamide coenzyme (R01492, EC 2.5.1.17). Catalysed by cob(I)alamin adenosyltransferase: A1s21155_01380.
- Cobinamide => Adenosyl cobinamide. ATP + Cobinamide <=> Triphosphate + Adenosyl cobinamide (R07268, EC 2.5.1.17). Catalysed by cob(I)alamin adenosyltransferase: A1s21155_01380.
